Molybdopterin biosynthesis in Allobogoriella caseilytica

Class: Cofactor biosynthesis. Proteins placed by automatic annotation (unreviewed entries).

Member: molybdopterin molybdotransferase (EC 2.10.1.1). Genes: EDD31_0987 (A0A3N2BBK4), EDD31_1782 (A0A3N2BEC6)
  adenylyl-molybdopterin + molybdate = Mo-molybdopterin + AMP + H(+) [RHEA:35047]
Member: GTP 3',8-cyclase (EC 4.1.99.22). Genes: moaA (EDD31_2158, A0A3N2BF00)
  GTP + AH2 + S-adenosyl-L-methionine = (8S)-3',8-cyclo-7,8-dihydroguanosine 5'-triphosphate + 5'-deoxyadenosine + L-methionine + A + H(+) [RHEA:49576]
Member: cyclic pyranopterin monophosphate synthase (EC 4.6.1.17). Genes: moaC (EDD31_0988, A0A3N2BBJ5)
  (8S)-3',8-cyclo-7,8-dihydroguanosine 5'-triphosphate = cyclic pyranopterin phosphate + diphosphate [RHEA:49580]
Other members. Genes: EDD31_0990 (A0A3N2BBK1)
